Isoprenoid biosynthesis in Nitrobacter hamburgensis X14

Genome GCF_000013885.1 (Alphaproteobacteria); 10 of 18 orthologous groups present.

- GlpA, Glycerol-3-phosphate dehydrogenase (COG0578; EC 1.1.5.3): NHAM_RS05560 (WP_011509634.1, 514 aa)
- GpsA, Glycerol-3-phosphate dehydrogenase (COG0240; EC 1.1.1.94): NHAM_RS02905 (WP_011509154.1, 326 aa)
- LldD, Isopentenyl-diphosphate delta-isomerase (COG1304; EC 5.3.3.2): NHAM_RS05675 (WP_041357746.1, 379 aa)
- Dxr, 1-deoxy-D-xylulose 5-phosphate reductoisomerase (COG0743; EC 1.1.1.267): NHAM_RS08680 (WP_011510198.1, 407 aa)
- IspA, Geranylgeranyl pyrophosphate synthase (COG0142; EC 2.5.1.10): NHAM_RS03235 (WP_011509215.1, 308 aa), NHAM_RS16475 (WP_011511606.1, 336 aa)
- IspD, 2-C-methyl-D-erythritol 4-phosphate cytidylyltransferase (COG1211; EC 2.7.7.60): NHAM_RS09385 (WP_041357891.1, 403 aa)
- IspE, 4-diphosphocytidyl-2-C-methyl-D-erythritol 2-phosphate synthase (COG1947; EC 2.7.1.148): NHAM_RS16480 (WP_011511607.1, 303 aa)
- IspF, 2-C-methyl-D-erythritol 2,4-cyclodiphosphate synthase (COG0245; EC 4.6.1.12): NHAM_RS09385 (WP_041357891.1, 403 aa)
- IspG, 4-hydroxy-3-methylbut-2-enyl diphosphate synthase IspG/GcpE (COG0821; EC 1.17.7.1;EC 1.17.7.3): NHAM_RS03220 (WP_011509212.1, 431 aa)
- IspH, 4-Hydroxy-3-methylbut-2-enyl diphosphate reductase IspH (COG0761; EC 1.17.7.4): NHAM_RS13730 (WP_086008354.1, 308 aa), NHAM_RS19205 (WP_041359268.1, 320 aa)
Not found in this genome: DAK1 (COG2376), GldA (COG0371), PksG (COG3425), HMG1 (COG1257), ERG12 (COG1577), ERG8 (COG3890), MVD1 (COG3407), Idi (COG1443)
